Organism: Pelecanoides urinatrix. Proteins placed by automatic annotation (unreviewed entries).

Member: cyclic pyranopterin monophosphate synthase (EC 4.6.1.17); GTP 3',8-cyclase (EC 4.1.99.22). Genes: Mocs1 (PELURI_R13204, A0A7L3CKJ1)
  (8S)-3',8-cyclo-7,8-dihydroguanosine 5'-triphosphate = cyclic pyranopterin phosphate + diphosphate [RHEA:49580]
  GTP + AH2 + S-adenosyl-L-methionine = (8S)-3',8-cyclo-7,8-dihydroguanosine 5'-triphosphate + 5'-deoxyadenosine + L-methionine + A + H(+) [RHEA:49576]

Pathway: molybdopterin biosynthesis (cofactor biosynthesis) in Pelecanoides urinatrix.
